DNA replication in Hoylesella timonensis CRIS 5C-B1

Class: Genetic information processing. Proteins placed by automatic annotation (unreviewed entries).

Member: ribonucleoside-diphosphate reductase (EC 1.17.4.1). Genes: HMPREF9019_1527 (D1W1A7), HMPREF9019_1528 (D1W1A8)
  a 2'-deoxyribonucleoside 5'-diphosphate + [thioredoxin]-disulfide + H2O = a ribonucleoside 5'-diphosphate + [thioredoxin]-dithiol [RHEA:23252]
